Galactose metabolism in Thiothrix caldifontis

Class: Carbohydrate metabolism. Proteins placed by automatic annotation (unreviewed entries).

Member: UDP-glucose 4-epimerase (EC 5.1.3.2). Genes: SAMN05660964_01011 (A0A1H3YQL1)
  UDP-alpha-D-glucose = UDP-alpha-D-galactose [RHEA:22168]
